One subsystem of EMBL GEMs Borrelia turicatae 91E135, a genome-scale metabolic model of Borrelia turicatae 91E135: 10 reactions and 6 genes.
The model file names no subsystems; reactions are grouped by the subsystem or pathway that their identifiers have in BiGG, VMH, KEGG or MetaCyc, so a group may be only a fragment of its pathway.

reaction | equation | compartment | EC | gene rule | PMID
Sedoheptulose 1,7-bisphosphate D-glyceraldehyde-3-phosphate-lyase | Sedoheptulose 1,7-bisphosphate <=> Dihydroxyacetone phosphate + D-Erythrose 4-phosphate | cytosol | 4.1.2.13 | WP_011772392.1 | -
Transketolase | D-Erythrose 4-phosphate + D-Xylulose 5-phosphate <=> D-Fructose 6-phosphate + Glyceraldehyde 3-phosphate | cytosol | 2.2.1.1 | - | -
Transketolase | Alpha-D-Ribose 5-phosphate + D-Xylulose 5-phosphate <=> Glyceraldehyde 3-phosphate + Sedoheptulose 7-phosphate | cytosol | 2.2.1.1 | - | -
Glucose 6-phosphate dehydrogenase | D-Glucose 6-phosphate + NADP+ <=> 6-phospho-D-glucono-1,5-lactone + H+ + NADPH | cytosol | 1.1.1.49 | WP_011772572.1 | -
6-phosphogluconolactonase | 6-phospho-D-glucono-1,5-lactone + H2O => 6-Phospho-D-gluconate + H+ | cytosol | 3.1.1.31 | WP_088895051.1 | -
Phosphogluconate dehydrogenase | 6-Phospho-D-gluconate + NADP+ => CO2 + NADPH + D-Ribulose 5-phosphate | cytosol | 1.1.1.44 | WP_011772503.1 | -
Ribose-5-phosphate isomerase | Alpha-D-Ribose 5-phosphate <=> D-Ribulose 5-phosphate | cytosol | 5.3.1.6 | WP_011772592.1 | -
Glucose 6 phosphate isomerase | D-Glucose 6-phosphate <=> Beta D glucose 6 phosphate | cytosol | 5.3.1.9 | WP_011772664.1 | -
Beta-D-Glucose-6-phosphate NADP+ 1-oxoreductase | NADP+ + Beta D glucose 6 phosphate => 6-phospho-D-glucono-1,5-lactone + H+ + NADPH | cytosol | 1.1.1.49 | WP_011772572.1 | -
Sedoheptulose-bisphosphatase | H2O + Sedoheptulose 1,7-bisphosphate => Phosphate + Sedoheptulose 7-phosphate | cytosol | 3.1.3.37 | - | -

Genes: WP_011772392.1, WP_011772572.1, WP_011772664.1, WP_011772503.1, WP_088895051.1, WP_011772592.1

Subsystem: Pentose phosphate pathway